Chorismate biosynthesis in Arsenicicoccus cauae

Class: Metabolic intermediate biosynthesis. Proteins placed by automatic annotation (unreviewed entries).

Sub-pathway: chorismate from D-erythrose 4-phosphate and phosphoenolpyruvate
Step 1 of 7: 3-deoxy-7-phosphoheptulonate synthase (EC 2.5.1.54). Genes: GGG17_13090 (A0A6I3IJQ3)
  D-erythrose 4-phosphate + phosphoenolpyruvate + H2O = 7-phospho-2-dehydro-3-deoxy-D-arabino-heptonate + phosphate [RHEA:14717]
Step 2 of 7: 3-dehydroquinate synthase (EC 4.2.3.4). Genes: aroB (GGG17_14610, A0A6I3IY27)
  7-phospho-2-dehydro-3-deoxy-D-arabino-heptonate = 3-dehydroquinate + phosphate [RHEA:21968]
Step 3 of 7: 3-dehydroquinate dehydratase (EC 4.2.1.10). Genes: aroQ (GGG17_08605, A0A6I3ICV6)
  3-dehydroquinate = 3-dehydroshikimate + H2O [RHEA:21096]
Step 5 of 7: shikimate kinase (EC 2.7.1.71). Genes: aroK (GGG17_14615, A0A6I3IGJ4)
  shikimate + ATP = 3-phosphoshikimate + ADP + H(+) [RHEA:13121]
Step 6 of 7: 3-phosphoshikimate 1-carboxyvinyltransferase (EC 2.5.1.19). Genes: aroA (GGG17_15165, A0A6I3IAP3)
  3-phosphoshikimate + phosphoenolpyruvate = 5-O-(1-carboxyvinyl)-3-phosphoshikimate + phosphate [RHEA:21256]
Step 7 of 7: chorismate synthase (EC 4.2.3.5). Genes: aroC (GGG17_14620, A0A6I3IKJ4)
  5-O-(1-carboxyvinyl)-3-phosphoshikimate = chorismate + phosphate [RHEA:21020]
